Propanoate metabolism - Tachyglossus aculeatus (Australian echidna)
KEGG pathway tacu00640
Organism: Tachyglossus aculeatus (Australian echidna) (Eukaryotes > Animals > Mammals > Monotremata)
Derived from the reference map by orthology, which does not show that the pathway is active here.
Only part of this genome's gene assignments is listed here.
Class: Metabolism > Carbohydrate metabolism

## Propanoyl-CoA metabolism, propanoyl-CoA => succinyl-CoA (module M00741, complete in this genome)
1) Propanoyl-CoA => (S)-Methylmalonyl-CoA. ATP + Propanoyl-CoA + HCO3- <=> ADP + Orthophosphate + (S)-Methylmalonyl-CoA (R01859, EC 6.4.1.3). Catalysed by propionyl-CoA carboxylase alpha subunit: PCCA (119939407); propionyl-CoA carboxylase beta subunit: PCCB (119926466).
2) (S)-Methylmalonyl-CoA <=> (R)-Methylmalonyl-CoA. (R)-Methylmalonyl-CoA <=> (S)-Methylmalonyl-CoA (R02765, EC 5.1.99.1). Catalysed by methylmalonyl-CoA/ethylmalonyl-CoA epimerase: MCEE (119928459).
3) (R)-Methylmalonyl-CoA <=> Succinyl-CoA (R00833, EC 5.4.99.2). Catalysed by methylmalonyl-CoA mutase: MMUT (119932479).

## Malonate semialdehyde pathway, propanoyl-CoA => acetyl-CoA (module M00013, partly present)
1) Propanoyl-CoA <=> Propenoyl-CoA. Electron-transferring flavoprotein + Propanoyl-CoA <=> Reduced electron-transferring flavoprotein + Propenoyl-CoA (R04432, EC 1.3.8.1). Catalysed by butyryl-CoA dehydrogenase: ACADS (119942723). Alternatively: Propanoyl-CoA + Oxygen <=> Propenoyl-CoA + Hydrogen peroxide (R12356, EC 1.3.3.6). Catalysed by acyl-CoA oxidase: ACOX1 (119922073), ACOX3 (119927255).
2) Propenoyl-CoA <=> 3-Hydroxypropionyl-CoA. 3-Hydroxypropionyl-CoA <=> Propenoyl-CoA + H2O (R03045, EC 4.2.1.17). Catalysed by enoyl-CoA hydratase: ECHS1 (119925727); enoyl-CoA hydratase / 3-hydroxyacyl-CoA dehydrogenase / 3,2-trans-enoyl-CoA isomerase: EHHADH (119926025); enoyl-CoA hydratase / long-chain 3-hydroxyacyl-CoA dehydrogenase: HADHA (119932326).
3) 3-Hydroxypropionyl-CoA => 3-Hydroxypropanoate. Reaction R03158.
4) 3-Hydroxypropanoate <=> 3-Oxopropanoate. Reaction R01608.
5) 3-Oxopropanoate => Acetyl-CoA. 3-Oxopropanoate + CoA + NAD+ <=> Acetyl-CoA + CO2 + NADH + H+ (R00705, EC 1.2.1.18, 1.2.1.27). Catalysed by malonate-semialdehyde dehydrogenase (acetylating) / methylmalonate-semialdehyde dehydrogenase: ALDH6A1 (119944546). Alternatively: 3-Oxopropanoate + CoA + NADP+ <=> Acetyl-CoA + CO2 + NADPH + H+ (R00706, EC 1.2.1.18). Catalysed by malonate-semialdehyde dehydrogenase (acetylating) / methylmalonate-semialdehyde dehydrogenase: ALDH6A1.

## Further reactions
Propanoyl-CoA <=> Propionyladenylate. Propionyladenylate + CoA <=> AMP + Propanoyl-CoA (R00926, EC 6.2.1.1, 6.2.1.17). Catalysed by acetyl-CoA synthetase: ACSS1 (119932063), ACSS2 (119937711); propionyl-CoA synthetase: ACSS3 (119936920).
Propionyladenylate <=> Propanoate. ATP + Propanoate <=> Diphosphate + Propionyladenylate (R01354, EC 6.2.1.1, 6.2.1.17). Catalysed by acetyl-CoA synthetase: ACSS1, ACSS2; propionyl-CoA synthetase: ACSS3.
Thiamin diphosphate + 2-Oxobutanoate => 2-(alpha-Hydroxypropyl)thiamine diphosphate. 2-Oxobutanoate + Thiamin diphosphate <=> 2-(alpha-Hydroxypropyl)thiamine diphosphate + CO2 (R10996, EC 1.2.4.4). Catalysed by 2-oxoisovalerate dehydrogenase E1 component subunit alpha: BCKDHA (119946204); 2-oxoisovalerate dehydrogenase E1 component subunit beta: BCKDHB (119940773).
2-(alpha-Hydroxypropyl)thiamine diphosphate + Enzyme N6-(lipoyl)lysine <=> Enzyme N6-(S-propyldihydrolipoyl)lysine + Thiamin diphosphate (R10997, EC 1.2.4.4). Catalysed by 2-oxoisovalerate dehydrogenase E1 component subunit alpha: BCKDHA; 2-oxoisovalerate dehydrogenase E1 component subunit beta: BCKDHB.
Enzyme N6-(S-propyldihydrolipoyl)lysine => Enzyme N6-(dihydrolipoyl)lysine + Propanoyl-CoA. Propanoyl-CoA + Enzyme N6-(dihydrolipoyl)lysine <=> CoA + Enzyme N6-(S-propyldihydrolipoyl)lysine (R10998, EC 2.3.1.168). Catalysed by 2-oxoisovalerate dehydrogenase E2 component (dihydrolipoyl transacylase): DBT (119927297).
Enzyme N6-(dihydrolipoyl)lysine => Enzyme N6-(lipoyl)lysine. Enzyme N6-(dihydrolipoyl)lysine + NAD+ <=> Enzyme N6-(lipoyl)lysine + NADH + H+ (R07618, EC 1.8.1.4). Catalysed by dihydrolipoyl dehydrogenase: DLD (119920945).
beta-Alanine <=> 3-Oxopropanoate. beta-Alanine + 2-Oxoglutarate <=> 3-Oxopropanoate + L-Glutamate (R00908, EC 2.6.1.19). Catalysed by 4-aminobutyrate aminotransferase / (S)-3-amino-2-methylpropionate transaminase: ABAT (119941975).
Acetyl-CoA => Malonyl-CoA. ATP + Acetyl-CoA + HCO3- <=> ADP + Orthophosphate + Malonyl-CoA (R00742, EC 6.4.1.2). Catalysed by acetyl-CoA carboxylase / biotin carboxylase 2: ACACB (119941953); acetyl-CoA carboxylase / biotin carboxylase 1: ACACA (119939105).
Malonyl-CoA => Acetyl-CoA. Malonyl-CoA <=> Acetyl-CoA + CO2 (R00233, EC 4.1.1.9). Catalysed by malonyl-CoA decarboxylase: MLYCD (119934986).
(S)-Methylmalonyl-CoA => Propanoyl-CoA. (S)-Methylmalonyl-CoA <=> Propanoyl-CoA + CO2 (R00923, EC 4.1.1.-). Catalysed by ethylmalonyl-CoA/methylmalonyl-CoA decarboxylase: ECHDC1 (119939463).
(S)-Methylmalonate semialdehyde => Propanoyl-CoA. (S)-Methylmalonate semialdehyde + CoA + NAD+ <=> Propanoyl-CoA + CO2 + NADH + H+ (R00935, EC 1.2.1.27). Catalysed by malonate-semialdehyde dehydrogenase (acetylating) / methylmalonate-semialdehyde dehydrogenase: ALDH6A1.
Succinate <=> Succinyl-CoA. GTP + Succinate + CoA <=> GDP + Orthophosphate + Succinyl-CoA (R00432, EC 6.2.1.4). Catalysed by succinyl-CoA synthetase alpha subunit: SUCLG1 (119933352); succinyl-CoA synthetase beta subunit: SUCLA2 (119941550), SUCLG2 (119950394).

## Modules complete in this genome
Propanoyl-CoA metabolism, propanoyl-CoA => succinyl-CoA (M00741)
